MapMan bin: Cell division > meiotic recombination > meiotic crossover > class I interference-sensitive crossover pathway > MutS-gamma Holliday junction stabilizing heterodimer
Species: Arabidopsis thaliana
Database: MapMan bin assignment (MapMan store resource 532)
Identifier: 13.3.5.1.3
Parent bin: Cell division > meiotic recombination > meiotic crossover > class I interference-sensitive crossover pathway
Child terms with annotated genes: Cell division > meiotic recombination > meiotic crossover > class I interference-sensitive crossover pathway > MutS-gamma Holliday junction stabilizing heterodimer > component MSH4 (1); Cell division > meiotic recombination > meiotic crossover > class I interference-sensitive crossover pathway > MutS-gamma Holliday junction stabilizing heterodimer > component MSH5 (1)

Cell division > meiotic recombination > meiotic crossover > class I interference-sensitive crossover pathway > MutS-gamma Holliday junction stabilizing heterodimer > component MSH4 (1):
- MSH4 (MUTS-like protein 4)

Cell division > meiotic recombination > meiotic crossover > class I interference-sensitive crossover pathway > MutS-gamma Holliday junction stabilizing heterodimer > component MSH5 (1):
MSH5
